5-phospho-alpha-D-ribose 1-diphosphate biosynthesis in Microvirga subterranea

Class: Metabolic intermediate biosynthesis. Proteins placed by automatic annotation (unreviewed entries).

Sub-pathway: 5-phospho-alpha-D-ribose 1-diphosphate from D-ribose 5-phosphate (route I)
Step 1 of 1: ribose-phosphate diphosphokinase (EC 2.7.6.1). Genes: prs (DES45_104145, A0A370HQP3)
  D-ribose 5-phosphate + ATP = 5-phospho-alpha-D-ribose 1-diphosphate + AMP + H(+) [RHEA:15609]

Not placed at a step:
Member: phosphopentomutase (EC 5.4.2.7). Genes: deoB (DES45_104325, A0A370HM44)
  alpha-D-ribose 1-phosphate = D-ribose 5-phosphate [RHEA:18793]
  2-deoxy-alpha-D-ribose 1-phosphate = 2-deoxy-D-ribose 5-phosphate [RHEA:27658]
